Organism: Panthera tigris altaica. Proteins placed by automatic annotation (unreviewed entries).

Sub-pathway: myo-inositol from D-glucose 6-phosphate
Step 2 of 2: inositol-phosphate phosphatase (EC 3.1.3.25). Genes: ENSPTIG00000013092.1 (A0A8C9JT44), ENSPTIG00000018835.1 (A0A8C9KGZ3)
  a myo-inositol phosphate + H2O = myo-inositol + phosphate [RHEA:24056]
Step 2 of 2: inositol-phosphate phosphatase (EC 3.1.3.25); D-galactose 1-phosphate phosphatase (EC 3.1.3.94). Genes: ENSPTIG00000018835.1 (A0A8C9KN66)
  a myo-inositol phosphate + H2O = myo-inositol + phosphate [RHEA:24056]
  alpha-D-galactose 1-phosphate + H2O = D-galactose + phosphate [RHEA:29315]
  1D-myo-inositol 5-phosphate + H2O = myo-inositol + phosphate [RHEA:44156]
  1D-myo-inositol 3-phosphate + H2O = myo-inositol + phosphate [RHEA:30739]
  1D-myo-inositol 6-phosphate + H2O = myo-inositol + phosphate [RHEA:44160]
  alpha-D-glucose 1-phosphate + H2O = D-glucose + phosphate [RHEA:19933]
  1D-myo-inositol 4-phosphate + H2O = myo-inositol + phosphate [RHEA:30735]
  adenosine 2'-phosphate + H2O = adenosine + phosphate [RHEA:37343]
  1D-myo-inositol 2-phosphate + H2O = myo-inositol + phosphate [RHEA:44152]
  1D-myo-inositol 1-phosphate + H2O = myo-inositol + phosphate [RHEA:27670]
  glycerol 2-phosphate + H2O = glycerol + phosphate [RHEA:13105]
  D-glucose 6-phosphate + H2O = D-glucose + phosphate [RHEA:16689]
  scyllo-inositol 1-phosphate + H2O = scyllo-inositol + phosphate [RHEA:82131]
  beta-D-fructose 1-phosphate + H2O = D-fructose + phosphate [RHEA:35603]
Step 2 of 2: inositol-phosphate phosphatase (EC 3.1.3.25); D-galactose 1-phosphate phosphatase (EC 3.1.3.94). Genes: ENSPTIG00000013092.1 (A0A8C9JWV4)
  a myo-inositol phosphate + H2O = myo-inositol + phosphate [RHEA:24056]
  alpha-D-galactose 1-phosphate + H2O = D-galactose + phosphate [RHEA:29315]
  scyllo-inositol 1-phosphate + H2O = scyllo-inositol + phosphate [RHEA:82131]
  D-glucose 6-phosphate + H2O = D-glucose + phosphate [RHEA:16689]
  beta-D-fructose 1-phosphate + H2O = D-fructose + phosphate [RHEA:35603]

Not placed at a step:
Other members. Genes: ENSPTIG00000007457.1 (A0A8C9JA43)

Pathway: myo-inositol biosynthesis (polyol metabolism) in Panthera tigris altaica.
